Ubiquinone biosynthesis in Cyclopterus lumpus

Class: Cofactor biosynthesis. Proteins placed by automatic annotation (unreviewed entries).

Member: 2-methoxy-6-polyprenyl-1,4-benzoquinol methylase (EC 2.1.1.201). Genes: COQ5 (A0A8C3A2Y9)
  a 2-methoxy-6-(all-trans-polyprenyl)benzene-1,4-diol + S-adenosyl-L-methionine = a 5-methoxy-2-methyl-3-(all-trans-polyprenyl)benzene-1,4-diol + S-adenosyl-L-homocysteine + H(+) [RHEA:28286]
Member: 3-demethylubiquinol 3-O-methyltransferase (EC 2.1.1.64); polyprenyldihydroxybenzoate methyltransferase (EC 2.1.1.114). Genes: COQ3 (A0A8C2Z7M3)
  a 3-demethylubiquinol + S-adenosyl-L-methionine = a ubiquinol + S-adenosyl-L-homocysteine + H(+) [RHEA:44380]
  a 3-demethylubiquinone + S-adenosyl-L-methionine = a ubiquinone + S-adenosyl-L-homocysteine [RHEA:81215]
  a 3,4-dihydroxy-5-(all-trans-polyprenyl)benzoate + S-adenosyl-L-methionine = a 4-hydroxy-3-methoxy-5-(all-trans-polyprenyl)benzoate + S-adenosyl-L-homocysteine + H(+) [RHEA:44452]
Member: 4-hydroxybenzoate polyprenyltransferase (EC 2.5.1.39). Genes: COQ2 (A0A8C2YVT7)
  an all-trans-polyprenyl diphosphate + 4-hydroxybenzoate = a 4-hydroxy-3-(all-trans-polyprenyl)benzoate + diphosphate [RHEA:44504]
  all-trans-decaprenyl diphosphate + 4-hydroxybenzoate = 4-hydroxy-3-(all-trans-decaprenyl)benzoate + diphosphate [RHEA:44564]
  all-trans-nonaprenyl diphosphate + 4-hydroxybenzoate = 4-hydroxy-3-(all-trans-nonaprenyl)benzoate + diphosphate [RHEA:17709]
Member: 4-hydroxybenzoate polyprenyltransferase (EC 2.5.1.39). Genes: ubiad1 (A0A8C2ZLD4)
  all-trans-decaprenyl diphosphate + 4-hydroxybenzoate = 4-hydroxy-3-(all-trans-decaprenyl)benzoate + diphosphate [RHEA:44564]
  menadiol + (2E,6E,10E)-geranylgeranyl diphosphate = menaquinol-4 + diphosphate [RHEA:74083]
Member: 3-demethoxyubiquinol 3-hydroxylase (EC 1.14.99.60). Genes: COQ7 (A0A8C2WL83)
  a 5-methoxy-2-methyl-3-(all-trans-polyprenyl)benzene-1,4-diol + AH2 + O2 = a 3-demethylubiquinol + A + H2O [RHEA:50908]
Member: 2-methoxy-6-polyprenylphenol 4-hydroxylase (EC 1.14.15.46); 4-hydroxy-3-polyprenylbenzoate 5-hydroxylase (EC 1.14.15.45). Genes: COQ6 (A0A8C2ZTQ1)
  a 2-methoxy-6-(all-trans-polyprenyl)phenol + 2 reduced [2Fe-2S]-[ferredoxin] + O2 + 2 H(+) = a 2-methoxy-6-(all-trans-polyprenyl)benzene-1,4-diol + 2 oxidized [2Fe-2S]-[ferredoxin] + H2O [RHEA:81183]
  a 4-hydroxy-3-(all-trans-polyprenyl)benzoate + 2 reduced [2Fe-2S]-[ferredoxin] + O2 + 2 H(+) = a 3,4-dihydroxy-5-(all-trans-polyprenyl)benzoate + 2 oxidized [2Fe-2S]-[ferredoxin] + H2O [RHEA:81195]
Member: 4-hydroxy-3-polyprenylbenzoate 5-hydroxylase (EC 1.14.15.45); 2-methoxy-6-polyprenylphenol 4-hydroxylase (EC 1.14.15.46). Genes: COQ6 (A0A8C2ZTT7)
  a 4-hydroxy-3-(all-trans-polyprenyl)benzoate + 2 reduced [2Fe-2S]-[ferredoxin] + O2 + 2 H(+) = a 3,4-dihydroxy-5-(all-trans-polyprenyl)benzoate + 2 oxidized [2Fe-2S]-[ferredoxin] + H2O [RHEA:81195]
  a 2-methoxy-6-(all-trans-polyprenyl)phenol + 2 reduced [2Fe-2S]-[ferredoxin] + O2 + 2 H(+) = a 2-methoxy-6-(all-trans-polyprenyl)benzene-1,4-diol + 2 oxidized [2Fe-2S]-[ferredoxin] + H2O [RHEA:81183]
Other members. Genes: coq9 (A0A8C2XR90), coq8aa (A0A8C3ASX9)
